PPP1R3D
Organism: Homo sapiens
Evidence: text mining, prediction, high-throughput screens or automatic expansion of pathway diagrams; not curated as such by hand
Identifier: O95685
Protein name: Protein phosphatase 1 regulatory subunit 3D

Text-mined or predicted regulation:
- Transcription factors without a cited paper, each regulates transcription of PPP1R3D: CEBPA, FOXA1, MITF [PAZAR, DoRothEA confidence D]; E2F1 [ENCODE-proximal]; MBD2 [ReMap, DoRothEA confidence D]